Pathway: C5-Branched dibasic acid metabolism - Gordonia amicalis
KEGG pathway gami00660
Organism: Gordonia amicalis (Prokaryotes > Bacteria > Actinomycetota > Gordonia)
Genes are placed on KEGG's reference pathway by orthology. The organism may not use every step.
Class: Metabolism > Carbohydrate metabolism

Isoleucine biosynthesis, pyruvate => 2-oxobutanoate (module M00535, partly present)
1. Pyruvate => (R)-2-Methylmalate. Reaction R07399. No gene is listed for this step.
2. (R)-2-Methylmalate <=> 2-Methylmaleate. (R)-2-Methylmalate <=> 2-Methylmaleate + H2O (R03896, EC 4.2.1.35). Catalysed by 3-isopropylmalate/(R)-2-methylmalate dehydratase large subunit: leuC (IHQ52_19545); 3-isopropylmalate/(R)-2-methylmalate dehydratase small subunit: leuD (IHQ52_19540).
3. 2-Methylmaleate <=> D-erythro-3-Methylmalate. 2-Methylmaleate + H2O <=> D-erythro-3-Methylmalate (R03898, EC 4.2.1.35). Catalysed by 3-isopropylmalate/(R)-2-methylmalate dehydratase large subunit: leuC; 3-isopropylmalate/(R)-2-methylmalate dehydratase small subunit: leuD.
4. D-erythro-3-Methylmalate <=> 2-Oxobutanoate. 2-Oxobutanoate + CO2 + NADH + H+ <=> D-erythro-3-Methylmalate + NAD+ (R00994, EC 1.1.1.85). Catalysed by 3-isopropylmalate dehydrogenase: IHQ52_13025, IHQ52_19590.

Further reactions
  Pyruvate => (S)-2-Acetolactate. (S)-2-Acetolactate + CO2 <=> 2 Pyruvate (R00226, EC 2.2.1.6). Catalysed by acetolactate synthase I/II/III large subunit: IHQ52_09505, IHQ52_19615; acetolactate synthase I/III small subunit: ilvN (IHQ52_19610).
  Itaconate <=> Itaconyl-CoA. ATP + Itaconate + CoA <=> ADP + Orthophosphate + Itaconyl-CoA (R02404, EC 6.2.1.5). Catalysed by succinyl-CoA synthetase alpha subunit: sucD (IHQ52_09575); succinyl-CoA synthetase beta subunit: sucC (IHQ52_09570).
  Itaconyl-CoA <=> Itaconate. Succinyl-CoA + Itaconate <=> Succinate + Itaconyl-CoA (R02407, EC 2.8.3.-). Catalysed by itaconate CoA-transferase: IHQ52_05035.
  (3S)-Citramalyl-CoA <=> Itaconyl-CoA. (3S)-Citramalyl-CoA <=> Itaconyl-CoA + H2O (R02491, EC 4.2.1.56). Catalysed by itaconyl-CoA hydratase: IHQ52_03920.
  (S)-2-Methylmalate <=> (3S)-Citramalyl-CoA. Succinyl-CoA + (S)-2-Methylmalate <=> Succinate + (3S)-Citramalyl-CoA (R03154, EC 2.8.3.22). Catalysed by itaconate CoA-transferase: IHQ52_05035.
